Molybdopterin biosynthesis in Agaricicola taiwanensis

Class: Cofactor biosynthesis. Proteins placed by automatic annotation (unreviewed entries).

Member: molybdopterin synthase (EC 2.8.1.12). Genes: GCM10007276_17010 (A0A8J2YF43)
  2 [molybdopterin-synthase sulfur-carrier protein]-C-terminal-Gly-aminoethanethioate + cyclic pyranopterin phosphate + H2O = molybdopterin + 2 [molybdopterin-synthase sulfur-carrier protein]-C-terminal Gly-Gly + 2 H(+) [RHEA:26333]
Member: molybdopterin molybdotransferase (EC 2.10.1.1). Genes: moeA (GCM10007276_22080, A0A8J2YI51)
  adenylyl-molybdopterin + molybdate = Mo-molybdopterin + AMP + H(+) [RHEA:35047]
Member: GTP 3',8-cyclase (EC 4.1.99.22). Genes: moaA (GCM10007276_13560, A0A8J2YEL9)
  GTP + AH2 + S-adenosyl-L-methionine = (8S)-3',8-cyclo-7,8-dihydroguanosine 5'-triphosphate + 5'-deoxyadenosine + L-methionine + A + H(+) [RHEA:49576]
Member: cyclic pyranopterin monophosphate synthase (EC 4.6.1.17). Genes: moaC (GCM10007276_22090, A0A8J2YIH4)
  (8S)-3',8-cyclo-7,8-dihydroguanosine 5'-triphosphate = cyclic pyranopterin phosphate + diphosphate [RHEA:49580]
Other members. Genes: GCM10007276_10450 (A0A8J2YFU5)
